# Protein modification > phosphorylation > CAMK protein kinase superfamily > SNF1-related SnRK1 kinase complex > regulatory subunit beta

Organism: Acer truncatum
Source: MapMan bin assignment (PLAZA 5.0)

Genes assigned to this bin (4):
Atru.chr3.2928, Atru.chr6.3395, Atru.chr3.3563, Atru.chr1.2277

Identifier: 18.4.5.1.2
Parent bin: Protein modification > phosphorylation > CAMK protein kinase superfamily > SNF1-related SnRK1 kinase complex
